Galactose metabolism in Glaciibacter psychrotolerans

Class: Carbohydrate metabolism. Proteins placed by automatic annotation (unreviewed entries).

Member: UDP-glucose--hexose-1-phosphate uridylyltransferase (EC 2.7.7.12). Genes: HNR05_003475 (A0A7Z0EHD4)
  alpha-D-galactose 1-phosphate + UDP-alpha-D-glucose = alpha-D-glucose 1-phosphate + UDP-alpha-D-galactose [RHEA:13989]
Member: UDP-glucose 4-epimerase (EC 5.1.3.2). Genes: HNR05_002018 (A0A7Z0J674)
  UDP-alpha-D-glucose = UDP-alpha-D-galactose [RHEA:22168]
